Response to salinity

Organism: Arabidopsis lyrata
Source: Plant Reactome R-ALY-9638808

Inferred computationally, by protein orthology, from the curated rice pathway; names of forms and residue numbers follow that pathway's proteins.

Part of: Responses to stimuli: abiotic stimuli and stresses
Contains the pathways:
- Abscisic acid (ABA) mediated signaling
- TF network involved in salinity response

Members (sub-pathways included) (39): ATMPK3, Al_scaffold_0048_9, LOC9301016, LOC9301121, LOC9301277, LOC9302387, LOC9302861, LOC9303149, LOC9304778, LOC9304999, LOC9305010, LOC9305254, LOC9306128, LOC9307632, LOC9307923, LOC9312103, LOC9313221, LOC9315280, LOC9317501, LOC9318796, LOC9320116, LOC9323441, LOC9323748, LOC9323781, LOC9324785, LOC9324956, LOC9325419, LOC9325712, LOC9326001, LOC9326296, LOC9326598, LOC9329019, LOC9330506, WRKY69, fgenesh2_kg.1__2408__AT1G22190.1, fgenesh2_kg.1__3660__AT1G36060.1, fgenesh2_kg.3__1585__AT3G14720.1, fgenesh2_kg.6__690__AT5G07310.1, scaffold_400172.1